O-Antigen repeat unit biosynthesis - Calycomorphotria hydatis
KEGG pathway chya00542
Organism: Calycomorphotria hydatis (Prokaryotes > Bacteria > Planctomycetota > Calycomorphotria)
Genes are placed on KEGG's reference pathway by orthology. The organism may not use every step.
Class: Metabolism > Glycan biosynthesis and metabolism

Genes:
* V22_15170: WecA-like glycosyltransferase [K02851; EC 2.7.8.33, 2.7.8.35]
* V22_33570: WecA-like glycosyltransferase [K02851; EC 2.7.8.33, 2.7.8.35]
